DTDP-L-rhamnose biosynthesis in Ilyomonas limi

Class: Carbohydrate biosynthesis. Proteins placed by automatic annotation (unreviewed entries).

Member: dTDP-4-dehydrorhamnose 3,5-epimerase (EC 5.1.3.13). Genes: rfbC (FC093_21135, A0A4U3KRT3), rfbC (FC093_16570, A0A4U3KXR1)
  dTDP-4-dehydro-6-deoxy-alpha-D-glucose = dTDP-4-dehydro-beta-L-rhamnose [RHEA:16969]
Member: dTDP-4-dehydrorhamnose reductase (EC 1.1.1.133). Genes: rfbD (FC093_11455, A0A4U3L202)
  dTDP-beta-L-rhamnose + NADP(+) = dTDP-4-dehydro-beta-L-rhamnose + NADPH + H(+) [RHEA:21796]
